Pyrimidine degradation in Aestuariibaculum lutulentum L182

Genome GCF_032926325.1 (Bacteroidota); 5 of 7 orthologous groups present.

- SsuD, Pyrimidine monooxygenase RutA (COG2141; EC 1.14.99.46): R1X58_RS12130 (WP_240573009.1, 336 aa)
- RidA, Enamine deaminase RidA (COG0251; EC 3.5.99.10): R1X58_RS09905 (WP_240574807.1, 134 aa), R1X58_RS11600 (WP_240572904.1, 126 aa)
- NfnB, Malonic semialdehyde reductase (COG0778; EC 1.1.1.298): R1X58_RS00740 (WP_240571232.1, 210 aa), R1X58_RS00835 (WP_240571288.1, 212 aa), R1X58_RS13200 (WP_240574341.1, 209 aa)
- YdfG, 3-hydroxy acid dehydrogenase (COG4221; 1.1.1.298;EC 1.1.1.381): R1X58_RS03015 (WP_240571875.1, 241 aa), R1X58_RS06850 (WP_240572609.1, 250 aa)
- RutF, NADH-flavin reductase (COG1853; EC 1.5.1.42): R1X58_RS04490 (WP_240572159.1, 289 aa), R1X58_RS12650 (WP_240574642.1, 209 aa)
Not found in this genome: PncA (COG1335), UraA (COG2233)
